A KEGG organism pathway
Organism: Streptomyces rochei (Prokaryotes > Bacteria > Actinomycetota > Streptomyces)
Genes are placed on KEGG's reference pathway by orthology. The organism may not use every step.

## Reaction sequence 1
(1) L-Ornithine <=> L-Glutamate 5-semialdehyde. L-Ornithine + 2-Oxoglutarate <=> L-Glutamate 5-semialdehyde + L-Glutamate (R00667, EC 2.6.1.13). Catalysed by ornithine--oxo-acid transaminase: SRO_1195, SRO_6238.
(2) L-Glutamate 5-semialdehyde <=> (S)-1-Pyrroline-5-carboxylate. L-Glutamate 5-semialdehyde <=> (S)-1-Pyrroline-5-carboxylate + H2O (R03314). Non-enzymatic.
(3) (S)-1-Pyrroline-5-carboxylate <=> L-Proline. L-Proline + NAD+ <=> (S)-1-Pyrroline-5-carboxylate + NADH + H+ (R01248, EC 1.5.1.2). Catalysed by pyrroline-5-carboxylate reductase: SRO_3272. Alternatively: L-Proline + NADP+ <=> (S)-1-Pyrroline-5-carboxylate + NADPH + H+ (R01251, EC 1.5.1.2). Catalysed by pyrroline-5-carboxylate reductase: SRO_3272.
(4) L-Proline => (S)-1-Pyrroline-5-carboxylate. L-Proline + Quinone <=> (S)-1-Pyrroline-5-carboxylate + Hydroquinone (R01253, EC 1.5.5.2). Catalysed by proline dehydrogenase: SRO_2313.

## Reaction sequence 2
(1) L-Glutamate => L-Glutamyl 5-phosphate. ATP + L-Glutamate <=> ADP + L-Glutamyl 5-phosphate (R00239, EC 2.7.2.11). Catalysed by glutamate 5-kinase: SRO_4870.
(2) L-Glutamyl 5-phosphate => L-Glutamate 5-semialdehyde. L-Glutamate 5-semialdehyde + Orthophosphate + NADP+ <=> L-Glutamyl 5-phosphate + NADPH + H+ (R03313, EC 1.2.1.41). Catalysed by glutamate-5-semialdehyde dehydrogenase: SRO_4872.
(3) L-Glutamate 5-semialdehyde <=> (S)-1-Pyrroline-5-carboxylate. L-Glutamate 5-semialdehyde <=> (S)-1-Pyrroline-5-carboxylate + H2O (R03314). Non-enzymatic.
(4) (S)-1-Pyrroline-5-carboxylate <=> L-Proline. Reaction R01251 (SRO_3272), as in step 3 of reaction sequence 1.

## Reaction sequence 3
(1) L-Arginine => L-Ornithine. L-Arginine + 2 H2O <=> L-Ornithine + CO2 + 2 Ammonia (R13308, EC 3.5.3.27). Catalysed by arginine dihydrolase: SRO_6239.
(2) L-Ornithine => Putrescine. L-Ornithine <=> Putrescine + CO2 (R00670, EC 4.1.1.17). Catalysed by ornithine decarboxylase: SRO_1811.

## Reaction sequence 4 (genes listed for only part of it)
(1) L-Arginine => Agmatine. Reaction R00566. No gene is listed for this step.
(2) Agmatine => Putrescine. Agmatine + H2O <=> Putrescine + Urea (R01157, EC 3.5.3.11). Catalysed by agmatinase: SRO_1604.
(3) New starting compound: S-Adenosyl-L-methionine => S-Adenosylmethioninamine. Reaction R00178. No gene is listed for this step.
(4) S-Adenosylmethioninamine + Putrescine => Spermidine. S-Adenosylmethioninamine + Putrescine <=> 5'-Methylthioadenosine + Spermidine (R01920, EC 2.5.1.16). Catalysed by spermidine synthase: SRO_3481.

## Further reactions
N4-Acetylaminobutanal => 4-Acetamidobutanoate. N4-Acetylaminobutanal + NAD+ + H2O <=> 4-Acetamidobutanoate + NADH + H+ (R05050, EC 1.2.1.3). Catalysed by aldehyde dehydrogenase (NAD+): SRO_2848, SRO_3341, SRO_5126, SRO_5762.
L-Glutamate 5-semialdehyde => L-Glutamate. L-Glutamate 5-semialdehyde + NADP+ + H2O <=> L-Glutamate + NADPH + H+ (R13148, EC 1.2.1.88). Catalysed by 1-pyrroline-5-carboxylate dehydrogenase: SRO_2312.
4-Guanidinobutanamide => 4-Guanidinobutanoate. 4-Guanidinobutanamide + H2O <=> 4-Guanidinobutanoate + Ammonia (R03180, EC 3.5.1.4). Catalysed by amidase: SRO_0879, SRO_0921, SRO_1105, SRO_3122.
Agmatine => N-Carbamoylputrescine. Agmatine + H2O <=> N-Carbamoylputrescine + Ammonia (R01416, EC 3.5.3.12). Catalysed by agmatine deiminase: SRO_2304.
4-Aminobutyraldehyde => 4-Aminobutanoate. 4-Aminobutyraldehyde + NADP+ + H2O <=> 4-Aminobutanoate + NADPH + H+ (R01986, EC 1.2.1.3). Catalysed by aldehyde dehydrogenase (NAD+): SRO_2848, SRO_3341, SRO_5126, SRO_5762.
4-Aminobutyraldehyde => 4-Aminobutanoate. 4-Aminobutyraldehyde + NAD+ + H2O <=> 4-Aminobutanoate + NADH + H+ (R02549, EC 1.2.1.3). Catalysed by aldehyde dehydrogenase (NAD+): SRO_2848, SRO_3341, SRO_5126, SRO_5762.
Putrescine => N-Acetylputrescine. Acetyl-CoA + Putrescine <=> CoA + N-Acetylputrescine (R01154, EC 2.3.1.57). Catalysed by diamine N-acetyltransferase: SRO_4056.
Putrescine => 4-Aminobutyraldehyde. Putrescine + 2-Oxoglutarate <=> 4-Aminobutyraldehyde + L-Glutamate (R01155, EC 2.6.1.82). Catalysed by putrescine aminotransferase: SRO_1121, SRO_1833.
Creatinine => N-Methylhydantoin. Creatinine + H2O <=> N-Methylhydantoin + Ammonia (R02922, EC 3.5.4.21). Catalysed by cytosine/creatinine deaminase: SRO_3092.
L-Glutamate 5-semialdehyde => L-Glutamate. L-Glutamate 5-semialdehyde + NAD+ + H2O <=> L-Glutamate + NADH + H+ (R00245, EC 1.2.1.88). Catalysed by 1-pyrroline-5-carboxylate dehydrogenase: SRO_2312.
(S)-1-Pyrroline-5-carboxylate => L-Glutamate. (S)-1-Pyrroline-5-carboxylate + NAD+ + 2 H2O <=> L-Glutamate + NADH + H+ (R00707, EC 1.2.1.88). Catalysed by 1-pyrroline-5-carboxylate dehydrogenase: SRO_2312.
L-1-Pyrroline-3-hydroxy-5-carboxylate => Hydroxyproline. Hydroxyproline + NAD+ <=> L-1-Pyrroline-3-hydroxy-5-carboxylate + NADH + H+ (R03291, EC 1.5.1.2). Catalysed by pyrroline-5-carboxylate reductase: SRO_3272.
L-1-Pyrroline-3-hydroxy-5-carboxylate => Hydroxyproline. Hydroxyproline + NADP+ <=> L-1-Pyrroline-3-hydroxy-5-carboxylate + NADPH + H+ (R03293, EC 1.5.1.2). Catalysed by pyrroline-5-carboxylate reductase: SRO_3272.
L-4-Hydroxyglutamate semialdehyde => L-erythro-4-Hydroxyglutamate. L-erythro-4-Hydroxyglutamate + NADH + H+ <=> L-4-Hydroxyglutamate semialdehyde + NAD+ + H2O (R05051, EC 1.2.1.88). Catalysed by 1-pyrroline-5-carboxylate dehydrogenase: SRO_2312.
L-erythro-4-Hydroxyglutamate => (4R)-4-Hydroxy-2-oxoglutarate. L-erythro-4-Hydroxyglutamate + 2-Oxoglutarate <=> (4R)-4-Hydroxy-2-oxoglutarate + L-Glutamate (R05052, EC 2.6.1.1). Catalysed by aspartate aminotransferase: SRO_2491, SRO_3078.
L-1-Pyrroline-3-hydroxy-5-carboxylate => L-erythro-4-Hydroxyglutamate. L-1-Pyrroline-3-hydroxy-5-carboxylate + NAD+ + 2 H2O <=> L-erythro-4-Hydroxyglutamate + NADH + H+ (R04444, EC 1.2.1.88). Catalysed by 1-pyrroline-5-carboxylate dehydrogenase: SRO_2312.
L-1-Pyrroline-3-hydroxy-5-carboxylate => L-erythro-4-Hydroxyglutamate. L-1-Pyrroline-3-hydroxy-5-carboxylate + NADP+ + 2 H2O <=> L-erythro-4-Hydroxyglutamate + NADPH + H+ (R04445, EC 1.2.1.88). Catalysed by 1-pyrroline-5-carboxylate dehydrogenase: SRO_2312.
L-Proline <=> D-Proline (R01255, EC 5.1.1.4). Catalysed by proline racemase: SRO_0311.
D-Proline => 1-Pyrroline-2-carboxylate. D-Proline + Oxygen <=> 1-Pyrroline-2-carboxylate + Hydrogen peroxide (R02894, EC 1.4.3.3). Catalysed by D-amino-acid oxidase: SRO_1225.
Peptide => L-Proline. Peptide + H2O <=> L-Proline + Peptide (R00135, EC 3.4.11.5). Catalysed by proline iminopeptidase: SRO_4214.

## Other genes on the map
SRO_4701: agmatinase [K25365; EC 3.5.3.7, 3.5.3.10]

The pathway described above: Arginine and proline metabolism - Streptomyces rochei
KEGG pathway srj00330
Class: Metabolism > Amino acid metabolism

## Modules complete in this genome
Polyamine biosynthesis, arginine => ornithine => putrescine (M00134)
Proline biosynthesis, glutamate => proline (M00015)
Proline degradation, proline => glutamate (M00970)
Proline metabolism (M00972)
